Nutrient uptake > phosphorus assimilation > phosphate signalling
Carpinus fangiana, MapMan bin assignment (PLAZA 5.0)

Identifier: 25.3.1
Parent bin: Nutrient uptake > phosphorus assimilation
Child terms with annotated genes: Nutrient uptake > phosphorus assimilation > phosphate signalling > transcription factor (PHR1) (1); Nutrient uptake > phosphorus assimilation > phosphate signalling > regulatory protein (SPX) (4)

Nutrient uptake > phosphorus assimilation > phosphate signalling > transcription factor (PHR1) (1):
Cfa014918

Nutrient uptake > phosphorus assimilation > phosphate signalling > regulatory protein (SPX) (4):
Cfa003381, Cfa007584, Cfa011164, Cfa013156
